A KEGG organism pathway
Organism: Arvicanthis niloticus (African grass rat) (Eukaryotes > Animals > Mammals > Rodents)
Genes are placed on KEGG's reference pathway by orthology. The organism may not use every step.

## Interactions and regulation (reference wiring, genes placed by orthology)
  Faslg activates Fas.
  Cd80/Cd86 activates Cd28.
  117701609 [MHC1] group (117701609 [MHC1], 117701710 [MHC1], 117702316 [MHC1], 117702317 [MHC1], 117724191 [MHC1], 117724193 [MHC1], 117724194 [MHC1], 117724195 [MHC1], 117724198 [MHC1], 117724199 [MHC1], 117724200 [MHC1], 117724203 [MHC1], 117724204 [MHC1], 117724206 [MHC1], 117724208 [MHC1], 117724209 [MHC1], 117724217 [MHC1], 117724218 [MHC1], 117724232 [MHC1], 117724273 [MHC1], 117724288 [MHC1], 117724289 [MHC1], 117724290 [MHC1], 117724484 [MHC1], 117724820 [MHC1], 117724821 [MHC1], 117724824 [MHC1], 117724825 [MHC1], 117724936 [MHC1]) has lost its interaction with 117715444 [KLRD1].

## Genes
  117705784: granzyme B(G,H)-like [K01353; EC 3.4.21.79]
  117705880: granzyme B(G,H)-like [K01353; EC 3.4.21.79]
  Tnf (117724681): tumor necrosis factor isoform X1 [K03156]
  Il1a (117704255): interleukin-1 alpha [K04383]
  Faslg (117716367): tumor necrosis factor ligand superfamily member 6 isoform X1 [K04389]
  Fas (117700780): tumor necrosis factor receptor superfamily member 6 isoform X1 [K04390]
  Il1b (117704054): interleukin-1 beta isoform X1 [K04519]
  Ifng (117696651): interferon gamma [K04687]
  Ifng (143435727): interferon gamma [K04687]
  Il6 (117720807): interleukin-6 [K05405]
  Cd80 (117718031): T-lymphocyte activation antigen CD80 [K05412]
  Cd86 (117718089): T-lymphocyte activation antigen CD86 [K05413]
  Il2 (117707066): interleukin-2 [K05429]
  Cd28 (117706160): T-cell-specific surface glycoprotein CD28 [K06470]
  117715444: natural killer cells antigen CD94-like [K06516]
  117701609: H-2 class I histocompatibility antigen, D-P alpha chain-like isoform X1 [K06751]
  117701710: H-2 class I histocompatibility antigen, L-D alpha chain-like isoform X1 [K06751]
  117702316: H-2 class I histocompatibility antigen, Q10 alpha chain-like [K06751]
  117702317: H-2 class I histocompatibility antigen, D-37 alpha chain-like isoform X1 [K06751]
  117724191: H-2 class I histocompatibility antigen, D-K alpha chain-like isoform X1 [K06751]
  117724193: H-2 class I histocompatibility antigen, D-B alpha chain-like isoform X1 [K06751]
  117724194: H-2 class I histocompatibility antigen, Q10 alpha chain-like isoform X1 [K06751]
  117724195: H-2 class I histocompatibility antigen, D-P alpha chain-like isoform X1 [K06751]
  117724198: LOW QUALITY PROTEIN: H-2 class I histocompatibility antigen, L-D alpha chain-like [K06751]
  117724199: H-2 class I histocompatibility antigen, D-P alpha chain-like isoform X1 [K06751]
  117724200: H-2 class I histocompatibility antigen, D-B alpha chain-like [K06751]
  117724203: H-2 class I histocompatibility antigen, D-B alpha chain-like isoform X1 [K06751]
  117724204: H-2 class I histocompatibility antigen, D-P alpha chain-like isoform X1 [K06751]
  117724206: H-2 class I histocompatibility antigen, D-P alpha chain-like isoform X1 [K06751]
  117724208: saoe class I histocompatibility antigen, A alpha chain-like [K06751]
  117724209: H-2 class I histocompatibility antigen, L-D alpha chain-like isoform X1 [K06751]
  117724217: H-2 class I histocompatibility antigen, Q7 alpha chain-like isoform X1 [K06751]
  117724218: saoe class I histocompatibility antigen, A alpha chain-like [K06751]
  117724232: H-2 class I histocompatibility antigen, alpha chain-like [K06751]
  117724273: H-2 class I histocompatibility antigen, Q7 alpha chain-like [K06751]
  117724288: class I histocompatibility antigen, Gogo-B*0102 alpha chain-like [K06751]
  117724289: class I histocompatibility antigen, Gogo-B*0102 alpha chain-like [K06751]
  117724290: popy Class I histocompatibility antigen, A-1 alpha chain-like [K06751]
  117724484: H-2 class I histocompatibility antigen, L-D alpha chain-like isoform X1 [K06751]
  117724820: H-2 class I histocompatibility antigen, D-K alpha chain-like isoform X1 [K06751]
  117724821: H-2 class I histocompatibility antigen, Q10 alpha chain-like isoform X1 [K06751]
  117724824: H-2 class I histocompatibility antigen, alpha chain-like [K06751]
  117724825: H-2 class I histocompatibility antigen, Q10 alpha chain-like isoform X1 [K06751]
  117724936: saoe class I histocompatibility antigen, A alpha chain-like [K06751]
  117724116: class II histocompatibility antigen, M alpha chain [K06752]
  117724153: rano class II histocompatibility antigen, D-1 beta chain-like isoform X1 [K06752]
  117724155: H-2 class II histocompatibility antigen, I-E beta chain [K06752]
  117724265: HLA class II histocompatibility antigen, DP beta 1 chain-like [K06752]
  117724266: rano class II histocompatibility antigen, B-1 beta chain-like [K06752]
  117724267: H-2 class II histocompatibility antigen, E-U alpha chain [K06752]
  117724439: H-2 class II histocompatibility antigen, E-U alpha chain-like [K06752]
  117724491: HLA class II histocompatibility antigen, DO alpha chain [K06752]
  117724498: RLA class II histocompatibility antigen, DP alpha-1 chain [K06752]
  117724568: H-2 class II histocompatibility antigen, I-E alpha chain-like [K06752]
  117724845: class II histocompatibility antigen, M beta 1 chain [K06752]
  117724929: HLA class II histocompatibility antigen, DO beta chain [K06752]
  117724945: H-2 class II histocompatibility antigen, A beta chain [K06752]
  117724946: H-2 class II histocompatibility antigen, A-R alpha chain-like [K06752]
  Prf1 (117724847): perforin-1 [K07818]

The pathway described above: Graft-versus-host disease - Arvicanthis niloticus (African grass rat)
KEGG pathway anu05332
Class: Human Diseases > Immune disease

Graft-versus-host disease (GVHD) is a lethal complication of allogeneic hematopoietic stem cell transplantation (HSCT) where immunocompetent donor T cells attack the genetically disparate host cells. GVHD pathophysiology can be summerized in a three-step process. Step 1 involves the development of an inflammatory milieu resulting from damage in the host tissues induced by the preparative chemotherapy or radiotherapy regimen. Damaged tissues secrete inflammatory cytokines, including interleukin 1 (IL-1), and tumor necrosis factor (TNF-alpha ). During step 2, antigen-presenting cells (APCs) trigger the activation of donor-derived T cells, which induce further T-cell expansion, induce cytotoxic T lymphocytes (CTL) and natural killer (NK) cells responses and prime additional mononuclear phagocytes to produce TNF-alpha and IL-1. Also, nitric oxide (NO) is produced by activated macrophages, and it may contribute to the tissue damage seen during step 3. During step 3, the effector phase, activated CTL and NK cells mediate cytotoxicity against target host cells through Fas-Fas ligand interactions and perforin-granzyme B.
